Inositol phosphate metabolism - Staphylococcus warneri
KEGG pathway swa00562
Organism: Staphylococcus warneri (Prokaryotes > Bacteria > Bacilli > Staphylococcus)
Derived from the reference map by orthology, which does not show that the pathway is active here.
Class: Metabolism > Carbohydrate metabolism

Reactions:
  1D-myo-Inositol 3-phosphate => myo-Inositol. 1D-myo-Inositol 3-phosphate + H2O <=> myo-Inositol + Orthophosphate (R01187, EC 3.1.3.25). Catalysed by myo-inositol-1(or 4)-monophosphatase: A284_02990, A284_08295.
  Inositol 1-phosphate => myo-Inositol. Inositol 1-phosphate + H2O <=> myo-Inositol + Orthophosphate (R01185, EC 3.1.3.25). Catalysed by myo-inositol-1(or 4)-monophosphatase: A284_02990, A284_08295.
  Glycerone phosphate => D-Glyceraldehyde 3-phosphate. D-Glyceraldehyde 3-phosphate <=> Glycerone phosphate (R01015, EC 5.3.1.1). Catalysed by triosephosphate isomerase (TIM): tpiA (A284_09430).
  myo-Inositol 4-phosphate => myo-Inositol. myo-Inositol 4-phosphate + H2O <=> myo-Inositol + Orthophosphate (R01186, EC 3.1.3.25). Catalysed by myo-inositol-1(or 4)-monophosphatase: A284_02990, A284_08295.
